# Lipid metabolism > glycerolipid metabolism > phosphatidylcholine biosynthesis > phosphotidyl-base N-methyltransferase

Organism: Lotus japonicus
Source: MapMan bin assignment (MapMan store resource 543)

Genes assigned to this bin (1):
- lotjagi3g1v0349500

Identifier: 5.2.5.2
Parent bin: Lipid metabolism > glycerolipid metabolism > phosphatidylcholine biosynthesis
